Organism: Arabidopsis thaliana

Ligands in cell-cell communication lists:
1. LYM1 (LysM domain-containing GPI-anchored protein 1): listed by PlantPhoneDB; from STRING

Receptor: LYK5
Protein name: Protein LYK5